Organism: Arsenicicoccus oral taxon 190 F0371, genome GCF_001189535.1 (Actinomycetota); 5 of 5 orthologous groups of one pathway present.

- GcvP1, Glycine cleavage system protein P (pyridoxal-binding), N-terminal domain (COG0403; EC 1.4.4.2): ADJ73_RS12175 (WP_050348478.1, 960 aa)
  N(6)-[(R)-lipoyl]-L-lysyl-[glycine-cleavage complex H protein] + glycine + H(+) = N(6)-[(R)-S(8)-aminomethyldihydrolipoyl]-L-lysyl-[glycine-cleavage complex H protein] + CO2
- GcvP2, Glycine cleavage system protein P (pyridoxal-binding), C-terminal domain (COG1003; EC 1.4.4.2): ADJ73_RS12175 (WP_050348478.1, 960 aa)
  N(6)-[(R)-lipoyl]-L-lysyl-[glycine-cleavage complex H protein] + glycine + H(+) = N(6)-[(R)-S(8)-aminomethyldihydrolipoyl]-L-lysyl-[glycine-cleavage complex H protein] + CO2
- GcvT, Glycine cleavage system protein T (aminomethyltransferase) (COG0404; EC 2.1.2.10): ADJ73_RS13820 (WP_050348751.1, 369 aa)
  N(6)-[(R)-S(8)-aminomethyldihydrolipoyl]-L-lysyl-[protein] + (6S)-5,6,7,8-tetrahydrofolate = N(6)-[(R)-dihydrolipoyl]-L-lysyl-[protein] + (6R)-5,10-methylene-5,6,7,8-tetrahydrofolate + NH4(+)
- GcvH, Glycine cleavage system protein H (lipoate-binding) (COG0509): ADJ73_RS12150 (WP_050348473.1, 128 aa)
- Lpd, Dihydrolipoyl dehydrogenase (COG1249; EC 1.8.1.4): ADJ73_RS04810 (WP_048700091.1, 462 aa), ADJ73_RS05590 (WP_050347440.1, 462 aa), ADJ73_RS09845 (WP_050348129.1, 465 aa), ADJ73_RS13830 (WP_050348753.1, 456 aa), ADJ73_RS16040 (WP_050349102.1, 478 aa)
  N(6)-[(R)-dihydrolipoyl]-L-lysyl-[protein] + NAD(+) = N(6)-[(R)-lipoyl]-L-lysyl-[protein] + NADH + H(+)

Pathway or system: Glycine cleavage.
